Organism: Chenopodium quinoa
Source: MapMan bin assignment (PLAZA 5.0)

Genes assigned to this bin (2):
- LOC110705628 (beta-adaptin-like protein A)
- AUR62023022

MapMan bin: Vesicle trafficking > post-Golgi trafficking > clathrin coated vesicle (CCV) machinery > AP-4 vacuole cargo adaptor complex > large subunit beta (AP4B)
Identifier: 22.3.1.5.2
Parent bin: Vesicle trafficking > post-Golgi trafficking > clathrin coated vesicle (CCV) machinery > AP-4 vacuole cargo adaptor complex
